One subsystem of EMBL GEMs Corynebacterium freiburgense DSM 45254, a genome-scale metabolic model of Corynebacterium freiburgense DSM 45254: 19 reactions and 18 genes.
The model file names no subsystems; reactions are grouped by the subsystem or pathway that their identifiers have in BiGG, VMH, KEGG or MetaCyc, so a group may be only a fragment of its pathway.

1. 3-deoxy-D-arabino-heptulosonate 7-phosphate synthetase, EC 2.5.1.54
   D-Erythrose 4-phosphate + H2O + Phosphoenolpyruvate -> 2-Dehydro-3-deoxy-D-arabino-heptonate 7-phosphate + Phosphate  (cytosol)
   Genes: WP_027011894.1

2. 3-dehydroquinate synthase, EC 4.2.3.4
   2-Dehydro-3-deoxy-D-arabino-heptonate 7-phosphate -> 3-Dehydroquinate + Phosphate  (cytosol)
   Genes: WP_027012235.1

3. 3-dehydroquinate dehydratase, irreversible, EC 4.2.1.10
   3-Dehydroquinate -> 3-Dehydroshikimate + H2O  (cytosol)
   Genes: WP_027012236.1

4. Shikimate dehydrogenase, EC 1.1.1.282
   3-Dehydroshikimate + H+ + NADPH <-> NADP+ + Shikimate  (cytosol)
   Genes: WP_027012231.1 or WP_027013343.1

5. Shikimate kinase, EC 2.7.1.71
   ATP + Shikimate -> ADP + H+ + Shikimate 5-phosphate  (cytosol)
   Genes: WP_084170667.1

6. 3-phosphoshikimate 1-carboxyvinyltransferase, EC 2.5.1.19
   Phosphoenolpyruvate + Shikimate 5-phosphate <-> 5-O-(1-Carboxyvinyl)-3-phosphoshikimate + Phosphate  (cytosol)
   Genes: WP_035111979.1

7. Chorismate synthase, EC 4.2.3.5
   5-O-(1-Carboxyvinyl)-3-phosphoshikimate -> Chorismate + Phosphate  (cytosol)
   Genes: WP_027012233.1

8. Anthranilate synthase, EC 4.1.3.27
   Chorismate + L-Glutamine -> Anthranilate + L-Glutamate + H+ + Pyruvate  (cytosol)
   Genes: WP_084170795.1 or (WP_027011516.1 and WP_027011518.1)

9. Anthranilate phosphoribosyltransferase, EC 2.4.2.18
   Anthranilate + 5-Phospho-alpha-D-ribose 1-diphosphate -> Diphosphate + N-(5-Phospho-D-ribosyl)anthranilate  (cytosol)
   Genes: WP_027011518.1

10. Phosphoribosylanthranilate isomerase (irreversible), EC 5.3.1.24
   N-(5-Phospho-D-ribosyl)anthranilate -> 1-(2-Carboxyphenylamino)-1-deoxy-D-ribulose 5-phosphate  (cytosol)
   Genes: WP_027011519.1 or WP_027011967.1

11. Indole-3-glycerol-phosphate synthase, EC 4.1.1.48
   1-(2-Carboxyphenylamino)-1-deoxy-D-ribulose 5-phosphate + H+ -> C'-(3-Indolyl)-glycerol 3-phosphate + CO2 + H2O  (cytosol)
   Genes: WP_027011519.1 or WP_027011972.1

12. Tryptophan synthase (indoleglycerol phosphate), EC 4.2.1.20
   C'-(3-Indolyl)-glycerol 3-phosphate + L-Serine -> Glyceraldehyde 3-phosphate + H2O + L-Tryptophan  (cytosol)
   Genes: WP_027011520.1 and WP_027011521.1

13. Tryptophan synthase (indoleglycerol phosphate), EC 4.2.1.20
   C'-(3-Indolyl)-glycerol 3-phosphate -> Glyceraldehyde 3-phosphate + Indole  (cytosol)
   Genes: WP_027011520.1 and WP_027011521.1

14. Tryptophan synthase (indole), EC 4.2.1.20
   Indole + L-Serine -> H2O + L-Tryptophan  (cytosol)
   Genes: WP_027011520.1 and WP_027011521.1

15. Phenylalanine transaminase, EC 2.6.1.9
   2-Oxoglutarate + L-Phenylalanine <-> L-Glutamate + Phenylpyruvate  (cytosol)

16. Tyrosine transaminase, EC 2.6.1.1, 2.6.1.5, 2.6.1.57
   2-Oxoglutarate + L-Tyrosine <-> 3-(4-Hydroxyphenyl)pyruvate + L-Glutamate  (cytosol)

17. Chorismate mutase, EC 5.4.99.5
   Chorismate -> Prephenate  (cytosol)

18. Prephenate dehydrogenase, EC 1.3.1.12
   NAD+ + Prephenate -> 3-(4-Hydroxyphenyl)pyruvate + CO2 + NADH  (cytosol)
   Genes: WP_027011617.1

19. Prephenate dehydratase, EC 4.2.1.91
   H+ + Prephenate -> CO2 + H2O + Phenylpyruvate  (cytosol)
   Genes: WP_027012877.1

Subsystem: Tyrosine, Tryptophan, and Phenylalanine Metabolism